Glycosaminoglycan biosynthesis - heparan sulfate / heparin - Delphinapterus leucas (beluga whale)
KEGG pathway dle00534
Organism: Delphinapterus leucas (beluga whale) (Eukaryotes > Animals > Mammals > Artiodactyla)
Derived from the reference map by orthology, which does not show that the pathway is active here.
Class: Metabolism > Glycan biosynthesis and metabolism

Heparan sulfate (HS) and heparin (Hep) are glycosaminoglycans with repeating disaccharide units that consist of alternating residues of alpha-D-glucosamine (GlcN) and uronic acid, the latter being either beta-D-glucuronic acid (GlcA) or alpha-L-iduronic acid (IdoA). In these sugar residues, sulfation modification may be performed at various positions. Structural studies show that Hep possesses a higher degree of sulfation than HS. The biosynthesis of HS/Hep occurs with the addition of the first GlcNAc residue by EXTL3 glycosyltransferase after completion of tetrasaccharide linkage region attached to serine residue of a core protein. The chain polymeraization is then catalyzed by EXT1 and EXT2 transferases. As the chain polymerizes, HS/Hep undergoes a series of modification reactions including N-deacetylation, N-sulfation, epimerization, and subsequently O-sulfation. As final products of biosynthesis, HS is present in the form of hepran sulfate proteoglycan (HSPG) whereas Hep exists as a sugar chain without a core protein. The proteoglycan families with HS, as well as CS (chondroitin sulfate), DS (dermatan sulfate), and KS (keratan sulfate), are composed of two main types depending on the subcellular locations: cell membrane and extracellular matrix. HS/Hep has been shown to bind to a variety of molecules, such as growth factors, chemokines, morphogens, and extracellular matrix components.

Glycosaminoglycan biosynthesis, linkage tetrasaccharide (module M00057, complete in this genome):
1) [Protein]-L-serine => (Xyl)1 (Ser)1. UDP-D-xylose + [Protein]-L-serine <=> UDP + G00154 (R05925, EC 2.4.2.26). Catalysed by protein xylosyltransferase: XYLT1 (111163478), XYLT2 (111166270).
2) (Xyl)1 (Ser)1 => (Gal)1 (Xyl)1 (Ser)1. UDP-D-galactose + G00154 <=> UDP + G00155 (R05926, EC 2.4.1.133). Catalysed by xylosylprotein 4-beta-galactosyltransferase: B4GALT7 (111169845).
3) (Gal)1 (Xyl)1 (Ser)1 => (Gal)2 (Xyl)1 (Ser)1. UDP-D-galactose + G00155 <=> UDP + G00156 (R05927, EC 2.4.1.134). Catalysed by galactosylxylosylprotein 3-beta-galactosyltransferase: B3GALT6 (111187245).
4) (Gal)2 (Xyl)1 (Ser)1 => (Gal)2 (GlcA)1 (Xyl)1 (Ser)1. UDP-D-glucuronate + G00156 <=> UDP + G00157 (R05928, EC 2.4.1.135). Catalysed by galactosylgalactosylxylosylprotein 3-beta-glucuronosyltransferase 3: B3GAT3 (111183870).

Glycosaminoglycan biosynthesis, heparan sulfate backbone (module M00059, complete in this genome):
1) (Gal)2 (GlcA)1 (Xyl)1 (Ser)1 => (Gal)2 (GlcA)1 (GlcNAc)1 (Xyl)1 (Ser)1. UDP-N-acetyl-D-glucosamine + G00157 <=> UDP + G00162 (R05930, EC 2.4.1.223). Catalysed by alpha-1,4-N-acetylglucosaminyltransferase EXTL2: EXTL2 (111180111); alpha-1,4-N-acetylglucosaminyltransferase EXTL3: EXTL3 (111185386).
2) (Gal)2 (GlcA)1 (GlcNAc)1 (Xyl)1 (Ser)1 => (Gal)2 (GlcA)2 (GlcNAc)1 (Xyl)1 (Ser)1. UDP-D-glucuronate + G00162 <=> UDP + G00163 (R05935, EC 2.4.1.225). Catalysed by glucuronyl/N-acetylglucosaminyl transferase EXT1: EXT1 (111165183); glucuronyl/N-acetylglucosaminyl transferase EXT2: EXT2 (111184011).
3) (Gal)2 (GlcA)2 (GlcNAc)1 (Xyl)1 (Ser)1 => (Gal)2 (GlcA)2 (GlcNAc)2 (Xyl)1 (Ser)1. UDP-N-acetyl-D-glucosamine + G00163 <=> UDP + G00164 (R05936, EC 2.4.1.224). Catalysed by alpha-1,4-N-acetylglucosaminyltransferase EXTL1: EXTL1 (111163234); alpha-1,4-N-acetylglucosaminyltransferase EXTL3: EXTL3.

Further reactions:
* G00164 + UDP-D-glucuronate <=> G00165 + UDP (R10138, EC 2.4.1.225). Catalysed by glucuronyl/N-acetylglucosaminyl transferase EXT1: EXT1; glucuronyl/N-acetylglucosaminyl transferase EXT2: EXT2.
* G00165 + UDP-N-acetyl-D-glucosamine <=> G13062 + UDP (R10139, EC 2.4.1.224). Catalysed by glucuronyl/N-acetylglucosaminyl transferase EXT1: EXT1; glucuronyl/N-acetylglucosaminyl transferase EXT2: EXT2.

Other genes on the map:
* HS3ST1 (111171441): heparan sulfate glucosamine 3-O-sulfotransferase 1 [K01024; EC 2.8.2.23]
* GLCE (111177767): D-glucuronyl C5-epimerase [K01793; EC 5.1.3.17]
* HS2ST1 (111178351): heparan sulfate 2-O-sulfotransferase HS2ST1 [K02513; EC 2.8.2.-]
* HS6ST1 (111183337): heparan sulfate 6-O-sulfotransferase HS6ST1 [K02514; EC 2.8.2.-]
* NDST1 (111183096): bifunctional heparan sulfate N-deacetylase/N-sulfotransferase 1 isoform X1 [K02576; EC 3.5.1.-, 2.8.2.8]
* NDST2 (111183529): bifunctional heparan sulfate N-deacetylase/N-sulfotransferase 2 [K02577; EC 3.5.1.-, 2.8.2.8]
* NDST3 (111186065): bifunctional heparan sulfate N-deacetylase/N-sulfotransferase 3 isoform X1 [K02578; EC 3.5.1.-, 2.8.2.8]
* 111186101: bifunctional heparan sulfate N-deacetylase/N-sulfotransferase 4 isoform X1 [K02579; EC 3.5.1.-, 2.8.2.8]
* HS3ST2 (111182252): heparan sulfate glucosamine 3-O-sulfotransferase 2 [K07808; EC 2.8.2.29]
* HS3ST3A1 (111167705): heparan sulfate glucosamine 3-O-sulfotransferase 3A1 [K07809; EC 2.8.2.30]
* HS3ST3B1 (111167707): heparan sulfate glucosamine 3-O-sulfotransferase 3B1 [K07809; EC 2.8.2.30]
* HS6ST2 (111169622): heparan sulfate 6-O-sulfotransferase HS6ST2 [K08102; EC 2.8.2.-]
* HS6ST3 (111176445): heparan sulfate 6-O-sulfotransferase HS6ST3 [K08103; EC 2.8.2.-]
* HS3ST5 (111164833): heparan sulfate glucosamine 3-O-sulfotransferase 5 [K08104; EC 2.8.2.23]

Modules complete in this genome:
* Glycosaminoglycan biosynthesis, linkage tetrasaccharide (M00057)
* Glycosaminoglycan biosynthesis, heparan sulfate backbone (M00059)
